Vitamins and Cofactor Biosynthesis in Chamaesiphon minutus PCC 6605
Subsystem of EMBL GEMs Chamaesiphon minutus PCC 6605, a genome-scale metabolic model of Chamaesiphon minutus PCC 6605. It holds 3 reactions and 3 genes.
The model file names no subsystems; reactions are grouped by the subsystem or pathway that their identifiers have in BiGG, VMH, KEGG or MetaCyc, so a group may be only a fragment of its pathway.

- 2 S-Adenosyl-L-methionine + Coproporphyrinogen III + 2 NADPH + 2 Ferredoxin (oxidized form 4:2) → 2 CO2 + 2 5'-Deoxyadenosine + 2 H+ + 2 L-Methionine + 2 NADP+ + Protoporphyrinogen IX + 2 Ferredoxin (reduced form 4:2) in the cytosol. Oxygen Independent coproporphyrinogen-III oxidase, encoded by WP_015160719.1.
- FADH2 + H+ + 5,10-Methylenetetrahydrofolate → 5-Methyltetrahydrofolate + FAD in the cytosol. 5,10-methylenetetrahydrofolate reductase (FADH2) (EC 1.7.99.5), encoded by WP_015161405.1.
- D-4'-Phosphopantothenate + CTP + L-Cysteine → N-((R)-4-Phosphopantothenoyl)-L-cysteine + CDP + H+ + Phosphate in the cytosol. Phosphopantothenate-cysteine ligase (EC 6.3.2.5), encoded by WP_015161852.1.